Glycogen biosynthesis in Steatornis caripensis

Class: Glycan biosynthesis. Proteins placed by automatic annotation (unreviewed entries).

Member: glycogen(starch) synthase (EC 2.4.1.11). Genes: Gys2 (STECAR_R02031, A0A7K6WP48)
  [(1->4)-alpha-D-glucosyl](n) + UDP-alpha-D-glucose = [(1->4)-alpha-D-glucosyl](n+1) + UDP + H(+) [RHEA:18549]
Member: UTP--glucose-1-phosphate uridylyltransferase (EC 2.7.7.9). Genes: Ugp2 (STECAR_R10415, A0A7K6W4E1)
  alpha-D-glucose 1-phosphate + UTP + H(+) = UDP-alpha-D-glucose + diphosphate [RHEA:19889]
